ecModel_batch (Yeast-Species-GEMs, ec_Kluyveromyces_marxianus_GEM): Glycerophospholipid metabolism (part 1 of 8)
Organism: Kluyveromyces marxianus
895 reactions and 38 genes.

reaction | equation | compartment | EC | gene rule | PMID
ethanolamine kinase | ATP + ethanolamine => ADP + H+ + O-phosphoethanolamine | cytoplasm | 2.7.1.32, 2.7.1.82 | CKI1 [W0TEA1_KLUMD] | -
phosphoethanolamine cytidyltransferase | CTP + H+ + O-phosphoethanolamine => CDP-ethanolamine + diphosphate | cytoplasm | 2.7.7.14 | ECT1 [W0TB72_KLUMD] | -
glycerophosphodiester phosphodiesterase (glycerophosphocholine) | H2O + sn-glycero-3-phosphocholine => choline + glycerol 3-phosphate + H+ | cytoplasm | 3.1.4.46 | GDE1 [W0T8N3_KLUMD] | -
choline kinase | ATP + choline => ADP + choline phosphate + H+ | cytoplasm | 2.7.1.32 | CKI1 [W0TEA1_KLUMD] | -
choline phosphate cytididyltransferase | choline phosphate + CTP + H+ => CDP-choline + diphosphate | cytoplasm | 2.7.7.15 | PCT1 [W0TF09_KLUMD] | -
glycerol-3-phosphate acyltransferase (16:0), ER membrane | palmitoyl-CoA + glycerol 3-phosphate => CoA + 1-acyl-sn-glycerol 3-phosphate (16:0) | endoplasmic reticulum membrane | 2.3.1.15, 2.3.1.42 | SCT1 [W0T7L9_KLUMD] or GPT2 [YKR067W] | -
1-acyl-sn-glycerol-3-phosphate acyltransferase (1-16:0, 2-16:1), ER membrane | palmitoleoyl-CoA(4-) + 1-acyl-sn-glycerol 3-phosphate (16:0) => CoA + phosphatidate (1-16:0, 2-16:1) | endoplasmic reticulum membrane | 2.3.1.23, 2.3.1.51 | ALE1 [W0TAY5_KLUMD] | -
PA phosphatase (1-16:0, 2-16:1), ER membrane | H2O + phosphatidate (1-16:0, 2-16:1) => phosphate + diglyceride (1-16:0, 2-16:1) | endoplasmic reticulum membrane | 3.1.3.4 | PAH1 [W0T686_KLUMD] | -
DAG kinase (1-16:0, 2-16:1), ER membrane | diglyceride (1-16:0, 2-16:1) + CTP => H+ + phosphatidate (1-16:0, 2-16:1) + CDP | endoplasmic reticulum membrane | 2.7.1.174 | DGK1 [W0T576_KLUMD] | -
CDP-diacylglycerol synthase (1-16:0, 2-16:1), ER membrane (No1) | H+ [endoplasmic reticulum membrane] + phosphatidate (1-16:0, 2-16:1) [endoplasmic reticulum membrane] + CTP [endoplasmic reticulum membrane] + 3.1141e-05 prot_W0TFG2 [cytoplasm] => diphosphate [endoplasmic reticulum membrane] + CDP-diacylglycerol (1-16:0, 2-16:1) [endoplasmic reticulum membrane] | several | - | CDS1 [W0TFG2_KLUMD] | -
PS synthase (1-16:0, 2-16:1), ER membrane (No1) | CDP-diacylglycerol (1-16:0, 2-16:1) [endoplasmic reticulum membrane] + L-serine [endoplasmic reticulum membrane] + 8.547e-07 prot_W0T5M1 [cytoplasm] => H+ [endoplasmic reticulum membrane] + CMP [endoplasmic reticulum membrane] + phosphatidyl-L-serine (1-16:0, 2-16:1) [endoplasmic reticulum membrane] | several | - | CHO1 [W0T5M1_KLUMD] | -
PI synthase (1-16:0, 2-16:1), ER membrane (No1) | CDP-diacylglycerol (1-16:0, 2-16:1) [endoplasmic reticulum membrane] + myo-inositol [endoplasmic reticulum membrane] + 0.00061275 prot_W0TDE8 [cytoplasm] => H+ [endoplasmic reticulum membrane] + CMP [endoplasmic reticulum membrane] + 1-phosphatidyl-1D-myo-inositol (1-16:0, 2-16:1) [endoplasmic reticulum membrane] | several | - | PIS1 [W0TDE8_KLUMD] | -
CDP-diacylglycerol synthase (1-16:0, 2-16:1), ER membrane (reversible) (No1) | diphosphate [endoplasmic reticulum membrane] + CDP-diacylglycerol (1-16:0, 2-16:1) [endoplasmic reticulum membrane] + 3.1141e-05 prot_W0TFG2 [cytoplasm] => H+ [endoplasmic reticulum membrane] + phosphatidate (1-16:0, 2-16:1) [endoplasmic reticulum membrane] + CTP [endoplasmic reticulum membrane] | several | - | CDS1 [W0TFG2_KLUMD] | -
DAG kinase (1-16:1, 2-16:1), ER membrane | diglyceride (1-16:1, 2-16:1) + CTP => H+ + phosphatidate (1-16:1, 2-16:1) + CDP | endoplasmic reticulum membrane | 2.7.1.174 | DGK1 [W0T576_KLUMD] | -
PA phosphatase (1-16:1, 2-16:1), ER membrane | H2O + phosphatidate (1-16:1, 2-16:1) => phosphate + diglyceride (1-16:1, 2-16:1) | endoplasmic reticulum membrane | 3.1.3.4 | PAH1 [W0T686_KLUMD] | -
ethanolaminephosphotransferase (1-16:1, 2-16:1), ER membrane | diglyceride (1-16:1, 2-16:1) + CDP-ethanolamine => H+ + CMP + phosphatidylethanolamine (1-16:1, 2-16:1) | endoplasmic reticulum membrane | 2.7.8.1, 2.7.8.2 | EPT1 [YHR123W] | -
PE methyltransferase (1-16:1, 2-16:1), ER membrane (arm) | S-adenosyl-L-methionine + phosphatidylethanolamine (1-16:1, 2-16:1) => pmet_r_2489 | endoplasmic reticulum membrane | - | CHO2 [W0T913_KLUMD] or OPI3 [W0T7G3_KLUMD] | -
PE methyltransferase (1-16:1, 2-16:1), ER membrane (No1) | 9.7012e-06 prot_W0T913 [cytoplasm] + pmet_r_2489 [endoplasmic reticulum membrane] => H+ [endoplasmic reticulum membrane] + S-adenosyl-L-homocysteine [endoplasmic reticulum membrane] + phosphatidyl-N-methylethanolamine (1-16:1, 2-16:1) [endoplasmic reticulum membrane] | several | - | CHO2 [W0T913_KLUMD] | -
phosphatidyl-N-methylethanolamine methyltransferase (1-16:1, 2-16:1), ER membrane (No1) | S-adenosyl-L-methionine [endoplasmic reticulum membrane] + phosphatidyl-N-methylethanolamine (1-16:1, 2-16:1) [endoplasmic reticulum membrane] + 3.9683e-05 prot_W0T7G3 [cytoplasm] => H+ [endoplasmic reticulum membrane] + S-adenosyl-L-homocysteine [endoplasmic reticulum membrane] + phosphatidyl-N,N-dimethylethanolamine (1-16:1, 2-16:1) [endoplasmic reticulum membrane] | several | - | OPI3 [W0T7G3_KLUMD] | -
phosphatidyl-N,N-dimethylethanolamine methyltransferase (1-16:1, 2-16:1), ER membrane (No1) | S-adenosyl-L-methionine [endoplasmic reticulum membrane] + phosphatidyl-N,N-dimethylethanolamine (1-16:1, 2-16:1) [endoplasmic reticulum membrane] + 3.9683e-05 prot_W0T7G3 [cytoplasm] => H+ [endoplasmic reticulum membrane] + S-adenosyl-L-homocysteine [endoplasmic reticulum membrane] + phosphatidylcholine (1-16:1, 2-16:1) [endoplasmic reticulum membrane] | several | - | OPI3 [W0T7G3_KLUMD] | -
PE methyltransferase (1-16:1, 2-16:1), ER membrane (No2) | 3.9683e-05 prot_W0T7G3 [cytoplasm] + pmet_r_2489 [endoplasmic reticulum membrane] => H+ [endoplasmic reticulum membrane] + S-adenosyl-L-homocysteine [endoplasmic reticulum membrane] + phosphatidyl-N-methylethanolamine (1-16:1, 2-16:1) [endoplasmic reticulum membrane] | several | - | OPI3 [W0T7G3_KLUMD] | -
cholinephosphotransferase (1-16:1, 2-16:1), ER membrane | diglyceride (1-16:1, 2-16:1) + CDP-choline => H+ + CMP + phosphatidylcholine (1-16:1, 2-16:1) | endoplasmic reticulum membrane | 2.7.8.1, 2.7.8.2 | EPT1 [YHR123W] or CPT1 [W0THG1_KLUMD] | -
CDP-diacylglycerol synthase (1-16:1, 2-16:1), ER membrane (No1) | H+ [endoplasmic reticulum membrane] + phosphatidate (1-16:1, 2-16:1) [endoplasmic reticulum membrane] + CTP [endoplasmic reticulum membrane] + 3.1141e-05 prot_W0TFG2 [cytoplasm] => diphosphate [endoplasmic reticulum membrane] + CDP-diacylglycerol (1-16:1, 2-16:1) [endoplasmic reticulum membrane] | several | - | CDS1 [W0TFG2_KLUMD] | -
PS synthase (1-16:1, 2-16:1), ER membrane (No1) | CDP-diacylglycerol (1-16:1, 2-16:1) [endoplasmic reticulum membrane] + L-serine [endoplasmic reticulum membrane] + 8.547e-07 prot_W0T5M1 [cytoplasm] => H+ [endoplasmic reticulum membrane] + CMP [endoplasmic reticulum membrane] + phosphatidyl-L-serine (1-16:1, 2-16:1) [endoplasmic reticulum membrane] | several | - | CHO1 [W0T5M1_KLUMD] | -
PI synthase (1-16:1, 2-16:1), ER membrane (No1) | CDP-diacylglycerol (1-16:1, 2-16:1) [endoplasmic reticulum membrane] + myo-inositol [endoplasmic reticulum membrane] + 0.00061275 prot_W0TDE8 [cytoplasm] => H+ [endoplasmic reticulum membrane] + CMP [endoplasmic reticulum membrane] + 1-phosphatidyl-1D-myo-inositol (1-16:1, 2-16:1) [endoplasmic reticulum membrane] | several | - | PIS1 [W0TDE8_KLUMD] | -
CDP-diacylglycerol synthase (1-16:1, 2-16:1), ER membrane (reversible) (No1) | diphosphate [endoplasmic reticulum membrane] + CDP-diacylglycerol (1-16:1, 2-16:1) [endoplasmic reticulum membrane] + 3.1141e-05 prot_W0TFG2 [cytoplasm] => H+ [endoplasmic reticulum membrane] + phosphatidate (1-16:1, 2-16:1) [endoplasmic reticulum membrane] + CTP [endoplasmic reticulum membrane] | several | - | CDS1 [W0TFG2_KLUMD] | -
DAG kinase (1-18:0, 2-16:1), ER membrane | diglyceride (1-18:0, 2-16:1) + CTP => H+ + phosphatidate (1-18:0, 2-16:1) + CDP | endoplasmic reticulum membrane | 2.7.1.174 | DGK1 [W0T576_KLUMD] | -
PA phosphatase (1-18:0, 2-16:1), ER membrane | H2O + phosphatidate (1-18:0, 2-16:1) => phosphate + diglyceride (1-18:0, 2-16:1) | endoplasmic reticulum membrane | 3.1.3.4 | PAH1 [W0T686_KLUMD] | -
ethanolaminephosphotransferase (1-18:0, 2-16:1), ER membrane | diglyceride (1-18:0, 2-16:1) + CDP-ethanolamine => H+ + CMP + phosphatidylethanolamine (1-18:0, 2-16:1) | endoplasmic reticulum membrane | 2.7.8.1, 2.7.8.2 | EPT1 [YHR123W] | -
PE methyltransferase (1-18:0, 2-16:1), ER membrane (arm) | S-adenosyl-L-methionine + phosphatidylethanolamine (1-18:0, 2-16:1) => pmet_r_2490 | endoplasmic reticulum membrane | - | CHO2 [W0T913_KLUMD] or OPI3 [W0T7G3_KLUMD] | -
PE methyltransferase (1-18:0, 2-16:1), ER membrane (No1) | 9.7012e-06 prot_W0T913 [cytoplasm] + pmet_r_2490 [endoplasmic reticulum membrane] => H+ [endoplasmic reticulum membrane] + S-adenosyl-L-homocysteine [endoplasmic reticulum membrane] + phosphatidyl-N-methylethanolamine (1-18:0, 2-16:1) [endoplasmic reticulum membrane] | several | - | CHO2 [W0T913_KLUMD] | -
phosphatidyl-N-methylethanolamine methyltransferase (1-18:0, 2-16:1), ER membrane (No1) | S-adenosyl-L-methionine [endoplasmic reticulum membrane] + phosphatidyl-N-methylethanolamine (1-18:0, 2-16:1) [endoplasmic reticulum membrane] + 3.9683e-05 prot_W0T7G3 [cytoplasm] => H+ [endoplasmic reticulum membrane] + S-adenosyl-L-homocysteine [endoplasmic reticulum membrane] + phosphatidyl-N,N-dimethylethanolamine (1-18:0, 2-16:1) [endoplasmic reticulum membrane] | several | - | OPI3 [W0T7G3_KLUMD] | -
phosphatidyl-N,N-dimethylethanolamine methyltransferase (1-18:0, 2-16:1), ER membrane (No1) | S-adenosyl-L-methionine [endoplasmic reticulum membrane] + phosphatidyl-N,N-dimethylethanolamine (1-18:0, 2-16:1) [endoplasmic reticulum membrane] + 3.9683e-05 prot_W0T7G3 [cytoplasm] => H+ [endoplasmic reticulum membrane] + S-adenosyl-L-homocysteine [endoplasmic reticulum membrane] + phosphatidylcholine (1-18:0, 2-16:1) [endoplasmic reticulum membrane] | several | - | OPI3 [W0T7G3_KLUMD] | -
PE methyltransferase (1-18:0, 2-16:1), ER membrane (No2) | 3.9683e-05 prot_W0T7G3 [cytoplasm] + pmet_r_2490 [endoplasmic reticulum membrane] => H+ [endoplasmic reticulum membrane] + S-adenosyl-L-homocysteine [endoplasmic reticulum membrane] + phosphatidyl-N-methylethanolamine (1-18:0, 2-16:1) [endoplasmic reticulum membrane] | several | - | OPI3 [W0T7G3_KLUMD] | -
cholinephosphotransferase (1-18:0, 2-16:1), ER membrane | diglyceride (1-18:0, 2-16:1) + CDP-choline => H+ + CMP + phosphatidylcholine (1-18:0, 2-16:1) | endoplasmic reticulum membrane | 2.7.8.1, 2.7.8.2 | EPT1 [YHR123W] or CPT1 [W0THG1_KLUMD] | -
CDP-diacylglycerol synthase (1-18:0, 2-16:1), ER membrane (No1) | H+ [endoplasmic reticulum membrane] + phosphatidate (1-18:0, 2-16:1) [endoplasmic reticulum membrane] + CTP [endoplasmic reticulum membrane] + 3.1141e-05 prot_W0TFG2 [cytoplasm] => diphosphate [endoplasmic reticulum membrane] + CDP-diacylglycerol (1-18:0, 2-16:1) [endoplasmic reticulum membrane] | several | - | CDS1 [W0TFG2_KLUMD] | -
PS synthase (1-18:0, 2-16:1), ER membrane (No1) | CDP-diacylglycerol (1-18:0, 2-16:1) [endoplasmic reticulum membrane] + L-serine [endoplasmic reticulum membrane] + 8.547e-07 prot_W0T5M1 [cytoplasm] => H+ [endoplasmic reticulum membrane] + CMP [endoplasmic reticulum membrane] + phosphatidyl-L-serine (1-18:0, 2-16:1) [endoplasmic reticulum membrane] | several | - | CHO1 [W0T5M1_KLUMD] | -
PI synthase (1-18:0, 2-16:1), ER membrane (No1) | CDP-diacylglycerol (1-18:0, 2-16:1) [endoplasmic reticulum membrane] + myo-inositol [endoplasmic reticulum membrane] + 0.00061275 prot_W0TDE8 [cytoplasm] => H+ [endoplasmic reticulum membrane] + CMP [endoplasmic reticulum membrane] + 1-phosphatidyl-1D-myo-inositol (1-18:0, 2-16:1) [endoplasmic reticulum membrane] | several | - | PIS1 [W0TDE8_KLUMD] | -
CDP-diacylglycerol synthase (1-18:0, 2-16:1), ER membrane (reversible) (No1) | diphosphate [endoplasmic reticulum membrane] + CDP-diacylglycerol (1-18:0, 2-16:1) [endoplasmic reticulum membrane] + 3.1141e-05 prot_W0TFG2 [cytoplasm] => H+ [endoplasmic reticulum membrane] + phosphatidate (1-18:0, 2-16:1) [endoplasmic reticulum membrane] + CTP [endoplasmic reticulum membrane] | several | - | CDS1 [W0TFG2_KLUMD] | -
DAG kinase (1-18:1, 2-16:1), ER membrane | diglyceride (1-18:1, 2-16:1) + CTP => H+ + phosphatidate (1-18:1, 2-16:1) + CDP | endoplasmic reticulum membrane | 2.7.1.174 | DGK1 [W0T576_KLUMD] | -
PA phosphatase (1-18:1, 2-16:1), ER membrane | H2O + phosphatidate (1-18:1, 2-16:1) => phosphate + diglyceride (1-18:1, 2-16:1) | endoplasmic reticulum membrane | 3.1.3.4 | PAH1 [W0T686_KLUMD] | -
ethanolaminephosphotransferase (1-18:1, 2-16:1), ER membrane | diglyceride (1-18:1, 2-16:1) + CDP-ethanolamine => H+ + CMP + phosphatidylethanolamine (1-18:1, 2-16:1) | endoplasmic reticulum membrane | 2.7.8.1, 2.7.8.2 | EPT1 [YHR123W] | -
PE methyltransferase (1-18:1, 2-16:1), ER membrane (arm) | S-adenosyl-L-methionine + phosphatidylethanolamine (1-18:1, 2-16:1) => pmet_r_2491 | endoplasmic reticulum membrane | - | CHO2 [W0T913_KLUMD] or OPI3 [W0T7G3_KLUMD] | -
PE methyltransferase (1-18:1, 2-16:1), ER membrane (No1) | 9.7012e-06 prot_W0T913 [cytoplasm] + pmet_r_2491 [endoplasmic reticulum membrane] => H+ [endoplasmic reticulum membrane] + S-adenosyl-L-homocysteine [endoplasmic reticulum membrane] + phosphatidyl-N-methylethanolamine (1-18:1, 2-16:1) [endoplasmic reticulum membrane] | several | - | CHO2 [W0T913_KLUMD] | -
phosphatidyl-N-methylethanolamine methyltransferase (1-18:1, 2-16:1), ER membrane (No1) | S-adenosyl-L-methionine [endoplasmic reticulum membrane] + phosphatidyl-N-methylethanolamine (1-18:1, 2-16:1) [endoplasmic reticulum membrane] + 3.9683e-05 prot_W0T7G3 [cytoplasm] => H+ [endoplasmic reticulum membrane] + S-adenosyl-L-homocysteine [endoplasmic reticulum membrane] + phosphatidyl-N,N-dimethylethanolamine (1-18:1, 2-16:1) [endoplasmic reticulum membrane] | several | - | OPI3 [W0T7G3_KLUMD] | -
phosphatidyl-N,N-dimethylethanolamine methyltransferase (1-18:1, 2-16:1), ER membrane (No1) | S-adenosyl-L-methionine [endoplasmic reticulum membrane] + phosphatidyl-N,N-dimethylethanolamine (1-18:1, 2-16:1) [endoplasmic reticulum membrane] + 3.9683e-05 prot_W0T7G3 [cytoplasm] => H+ [endoplasmic reticulum membrane] + S-adenosyl-L-homocysteine [endoplasmic reticulum membrane] + phosphatidylcholine (1-18:1, 2-16:1) [endoplasmic reticulum membrane] | several | - | OPI3 [W0T7G3_KLUMD] | -
PE methyltransferase (1-18:1, 2-16:1), ER membrane (No2) | 3.9683e-05 prot_W0T7G3 [cytoplasm] + pmet_r_2491 [endoplasmic reticulum membrane] => H+ [endoplasmic reticulum membrane] + S-adenosyl-L-homocysteine [endoplasmic reticulum membrane] + phosphatidyl-N-methylethanolamine (1-18:1, 2-16:1) [endoplasmic reticulum membrane] | several | - | OPI3 [W0T7G3_KLUMD] | -
cholinephosphotransferase (1-18:1, 2-16:1), ER membrane | diglyceride (1-18:1, 2-16:1) + CDP-choline => H+ + CMP + phosphatidylcholine (1-18:1, 2-16:1) | endoplasmic reticulum membrane | 2.7.8.1, 2.7.8.2 | EPT1 [YHR123W] or CPT1 [W0THG1_KLUMD] | -
CDP-diacylglycerol synthase (1-18:1, 2-16:1), ER membrane (No1) | H+ [endoplasmic reticulum membrane] + phosphatidate (1-18:1, 2-16:1) [endoplasmic reticulum membrane] + CTP [endoplasmic reticulum membrane] + 3.1141e-05 prot_W0TFG2 [cytoplasm] => diphosphate [endoplasmic reticulum membrane] + CDP-diacylglycerol (1-18:1, 2-16:1) [endoplasmic reticulum membrane] | several | - | CDS1 [W0TFG2_KLUMD] | -
PS synthase (1-18:1, 2-16:1), ER membrane (No1) | CDP-diacylglycerol (1-18:1, 2-16:1) [endoplasmic reticulum membrane] + L-serine [endoplasmic reticulum membrane] + 8.547e-07 prot_W0T5M1 [cytoplasm] => H+ [endoplasmic reticulum membrane] + CMP [endoplasmic reticulum membrane] + phosphatidyl-L-serine (1-18:1, 2-16:1) [endoplasmic reticulum membrane] | several | - | CHO1 [W0T5M1_KLUMD] | -
PI synthase (1-18:1, 2-16:1), ER membrane (No1) | CDP-diacylglycerol (1-18:1, 2-16:1) [endoplasmic reticulum membrane] + myo-inositol [endoplasmic reticulum membrane] + 0.00061275 prot_W0TDE8 [cytoplasm] => H+ [endoplasmic reticulum membrane] + CMP [endoplasmic reticulum membrane] + 1-phosphatidyl-1D-myo-inositol (1-18:1, 2-16:1) [endoplasmic reticulum membrane] | several | - | PIS1 [W0TDE8_KLUMD] | -
CDP-diacylglycerol synthase (1-18:1, 2-16:1), ER membrane (reversible) (No1) | diphosphate [endoplasmic reticulum membrane] + CDP-diacylglycerol (1-18:1, 2-16:1) [endoplasmic reticulum membrane] + 3.1141e-05 prot_W0TFG2 [cytoplasm] => H+ [endoplasmic reticulum membrane] + phosphatidate (1-18:1, 2-16:1) [endoplasmic reticulum membrane] + CTP [endoplasmic reticulum membrane] | several | - | CDS1 [W0TFG2_KLUMD] | -
DAG kinase (1-16:0, 2-18:1), ER membrane | diglyceride (1-16:0, 2-18:1) + CTP => H+ + phosphatidate (1-16:0, 2-18:1) + CDP | endoplasmic reticulum membrane | 2.7.1.174 | DGK1 [W0T576_KLUMD] | -
PA phosphatase (1-16:0, 2-18:1), ER membrane | H2O + phosphatidate (1-16:0, 2-18:1) => phosphate + diglyceride (1-16:0, 2-18:1) | endoplasmic reticulum membrane | 3.1.3.4 | PAH1 [W0T686_KLUMD] | -
ethanolaminephosphotransferase (1-16:0, 2-18:1), ER membrane | diglyceride (1-16:0, 2-18:1) + CDP-ethanolamine => H+ + CMP + phosphatidylethanolamine (1-16:0, 2-18:1) | endoplasmic reticulum membrane | 2.7.8.1, 2.7.8.2 | EPT1 [YHR123W] | -
PE methyltransferase (1-16:0, 2-18:1), ER membrane (arm) | S-adenosyl-L-methionine + phosphatidylethanolamine (1-16:0, 2-18:1) => pmet_r_2492 | endoplasmic reticulum membrane | - | CHO2 [W0T913_KLUMD] or OPI3 [W0T7G3_KLUMD] | -
PE methyltransferase (1-16:0, 2-18:1), ER membrane (No1) | 9.7012e-06 prot_W0T913 [cytoplasm] + pmet_r_2492 [endoplasmic reticulum membrane] => H+ [endoplasmic reticulum membrane] + S-adenosyl-L-homocysteine [endoplasmic reticulum membrane] + phosphatidyl-N-methylethanolamine (1-16:0, 2-18:1) [endoplasmic reticulum membrane] | several | - | CHO2 [W0T913_KLUMD] | -
phosphatidyl-N-methylethanolamine methyltransferase (1-16:0, 2-18:1), ER membrane (No1) | S-adenosyl-L-methionine [endoplasmic reticulum membrane] + phosphatidyl-N-methylethanolamine (1-16:0, 2-18:1) [endoplasmic reticulum membrane] + 3.9683e-05 prot_W0T7G3 [cytoplasm] => H+ [endoplasmic reticulum membrane] + S-adenosyl-L-homocysteine [endoplasmic reticulum membrane] + phosphatidyl-N,N-dimethylethanolamine (1-16:0, 2-18:1) [endoplasmic reticulum membrane] | several | - | OPI3 [W0T7G3_KLUMD] | -
phosphatidyl-N,N-dimethylethanolamine methyltransferase (1-16:0, 2-18:1), ER membrane (No1) | S-adenosyl-L-methionine [endoplasmic reticulum membrane] + phosphatidyl-N,N-dimethylethanolamine (1-16:0, 2-18:1) [endoplasmic reticulum membrane] + 3.9683e-05 prot_W0T7G3 [cytoplasm] => H+ [endoplasmic reticulum membrane] + S-adenosyl-L-homocysteine [endoplasmic reticulum membrane] + phosphatidylcholine (1-16:0, 2-18:1) [endoplasmic reticulum membrane] | several | - | OPI3 [W0T7G3_KLUMD] | -
PE methyltransferase (1-16:0, 2-18:1), ER membrane (No2) | 3.9683e-05 prot_W0T7G3 [cytoplasm] + pmet_r_2492 [endoplasmic reticulum membrane] => H+ [endoplasmic reticulum membrane] + S-adenosyl-L-homocysteine [endoplasmic reticulum membrane] + phosphatidyl-N-methylethanolamine (1-16:0, 2-18:1) [endoplasmic reticulum membrane] | several | - | OPI3 [W0T7G3_KLUMD] | -
cholinephosphotransferase (1-16:0, 2-18:1), ER membrane | diglyceride (1-16:0, 2-18:1) + CDP-choline => H+ + CMP + phosphatidylcholine (1-16:0, 2-18:1) | endoplasmic reticulum membrane | 2.7.8.1, 2.7.8.2 | EPT1 [YHR123W] or CPT1 [W0THG1_KLUMD] | -
CDP-diacylglycerol synthase (1-16:0, 2-18:1), ER membrane (No1) | H+ [endoplasmic reticulum membrane] + phosphatidate (1-16:0, 2-18:1) [endoplasmic reticulum membrane] + CTP [endoplasmic reticulum membrane] + 3.1141e-05 prot_W0TFG2 [cytoplasm] => diphosphate [endoplasmic reticulum membrane] + CDP-diacylglycerol (1-16:0, 2-18:1) [endoplasmic reticulum membrane] | several | - | CDS1 [W0TFG2_KLUMD] | -
PS synthase (1-16:0, 2-18:1), ER membrane (No1) | CDP-diacylglycerol (1-16:0, 2-18:1) [endoplasmic reticulum membrane] + L-serine [endoplasmic reticulum membrane] + 8.547e-07 prot_W0T5M1 [cytoplasm] => H+ [endoplasmic reticulum membrane] + CMP [endoplasmic reticulum membrane] + phosphatidyl-L-serine (1-16:0, 2-18:1) [endoplasmic reticulum membrane] | several | - | CHO1 [W0T5M1_KLUMD] | -
PI synthase (1-16:0, 2-18:1), ER membrane (No1) | CDP-diacylglycerol (1-16:0, 2-18:1) [endoplasmic reticulum membrane] + myo-inositol [endoplasmic reticulum membrane] + 0.00061275 prot_W0TDE8 [cytoplasm] => H+ [endoplasmic reticulum membrane] + CMP [endoplasmic reticulum membrane] + 1-phosphatidyl-1D-myo-inositol (1-16:0, 2-18:1) [endoplasmic reticulum membrane] | several | - | PIS1 [W0TDE8_KLUMD] | -
CDP-diacylglycerol synthase (1-16:0, 2-18:1), ER membrane (reversible) (No1) | diphosphate [endoplasmic reticulum membrane] + CDP-diacylglycerol (1-16:0, 2-18:1) [endoplasmic reticulum membrane] + 3.1141e-05 prot_W0TFG2 [cytoplasm] => H+ [endoplasmic reticulum membrane] + phosphatidate (1-16:0, 2-18:1) [endoplasmic reticulum membrane] + CTP [endoplasmic reticulum membrane] | several | - | CDS1 [W0TFG2_KLUMD] | -
DAG kinase (1-16:1, 2-18:1), ER membrane | diglyceride (1-16:1, 2-18:1) + CTP => H+ + phosphatidate (1-16:1, 2-18:1) + CDP | endoplasmic reticulum membrane | 2.7.1.174 | DGK1 [W0T576_KLUMD] | -
PA phosphatase (1-16:1, 2-18:1), ER membrane | H2O + phosphatidate (1-16:1, 2-18:1) => phosphate + diglyceride (1-16:1, 2-18:1) | endoplasmic reticulum membrane | 3.1.3.4 | PAH1 [W0T686_KLUMD] | -
ethanolaminephosphotransferase (1-16:1, 2-18:1), ER membrane | diglyceride (1-16:1, 2-18:1) + CDP-ethanolamine => H+ + CMP + phosphatidylethanolamine (1-16:1, 2-18:1) | endoplasmic reticulum membrane | 2.7.8.1, 2.7.8.2 | EPT1 [YHR123W] | -
PE methyltransferase (1-16:1, 2-18:1), ER membrane (arm) | S-adenosyl-L-methionine + phosphatidylethanolamine (1-16:1, 2-18:1) => pmet_r_2493 | endoplasmic reticulum membrane | - | CHO2 [W0T913_KLUMD] or OPI3 [W0T7G3_KLUMD] | -
PE methyltransferase (1-16:1, 2-18:1), ER membrane (No1) | 9.7012e-06 prot_W0T913 [cytoplasm] + pmet_r_2493 [endoplasmic reticulum membrane] => H+ [endoplasmic reticulum membrane] + S-adenosyl-L-homocysteine [endoplasmic reticulum membrane] + phosphatidyl-N-methylethanolamine (1-16:1, 2-18:1) [endoplasmic reticulum membrane] | several | - | CHO2 [W0T913_KLUMD] | -
phosphatidyl-N-methylethanolamine methyltransferase (1-16:1, 2-18:1), ER membrane (No1) | S-adenosyl-L-methionine [endoplasmic reticulum membrane] + phosphatidyl-N-methylethanolamine (1-16:1, 2-18:1) [endoplasmic reticulum membrane] + 3.9683e-05 prot_W0T7G3 [cytoplasm] => H+ [endoplasmic reticulum membrane] + S-adenosyl-L-homocysteine [endoplasmic reticulum membrane] + phosphatidyl-N,N-dimethylethanolamine (1-16:1, 2-18:1) [endoplasmic reticulum membrane] | several | - | OPI3 [W0T7G3_KLUMD] | -
phosphatidyl-N,N-dimethylethanolamine methyltransferase (1-16:1, 2-18:1), ER membrane (No1) | S-adenosyl-L-methionine [endoplasmic reticulum membrane] + phosphatidyl-N,N-dimethylethanolamine (1-16:1, 2-18:1) [endoplasmic reticulum membrane] + 3.9683e-05 prot_W0T7G3 [cytoplasm] => H+ [endoplasmic reticulum membrane] + S-adenosyl-L-homocysteine [endoplasmic reticulum membrane] + phosphatidylcholine (1-16:1, 2-18:1) [endoplasmic reticulum membrane] | several | - | OPI3 [W0T7G3_KLUMD] | -
PE methyltransferase (1-16:1, 2-18:1), ER membrane (No2) | 3.9683e-05 prot_W0T7G3 [cytoplasm] + pmet_r_2493 [endoplasmic reticulum membrane] => H+ [endoplasmic reticulum membrane] + S-adenosyl-L-homocysteine [endoplasmic reticulum membrane] + phosphatidyl-N-methylethanolamine (1-16:1, 2-18:1) [endoplasmic reticulum membrane] | several | - | OPI3 [W0T7G3_KLUMD] | -
cholinephosphotransferase (1-16:1, 2-18:1), ER membrane | diglyceride (1-16:1, 2-18:1) + CDP-choline => H+ + CMP + phosphatidylcholine (1-16:1, 2-18:1) | endoplasmic reticulum membrane | 2.7.8.1, 2.7.8.2 | EPT1 [YHR123W] or CPT1 [W0THG1_KLUMD] | -
CDP-diacylglycerol synthase (1-16:1, 2-18:1), ER membrane (No1) | H+ [endoplasmic reticulum membrane] + phosphatidate (1-16:1, 2-18:1) [endoplasmic reticulum membrane] + CTP [endoplasmic reticulum membrane] + 3.1141e-05 prot_W0TFG2 [cytoplasm] => diphosphate [endoplasmic reticulum membrane] + CDP-diacylglycerol (1-16:1, 2-18:1) [endoplasmic reticulum membrane] | several | - | CDS1 [W0TFG2_KLUMD] | -
PS synthase (1-16:1, 2-18:1), ER membrane (No1) | CDP-diacylglycerol (1-16:1, 2-18:1) [endoplasmic reticulum membrane] + L-serine [endoplasmic reticulum membrane] + 8.547e-07 prot_W0T5M1 [cytoplasm] => H+ [endoplasmic reticulum membrane] + CMP [endoplasmic reticulum membrane] + phosphatidyl-L-serine (1-16:1, 2-18:1) [endoplasmic reticulum membrane] | several | - | CHO1 [W0T5M1_KLUMD] | -
PI synthase (1-16:1, 2-18:1), ER membrane (No1) | CDP-diacylglycerol (1-16:1, 2-18:1) [endoplasmic reticulum membrane] + myo-inositol [endoplasmic reticulum membrane] + 0.00061275 prot_W0TDE8 [cytoplasm] => H+ [endoplasmic reticulum membrane] + CMP [endoplasmic reticulum membrane] + 1-phosphatidyl-1D-myo-inositol (1-16:1, 2-18:1) [endoplasmic reticulum membrane] | several | - | PIS1 [W0TDE8_KLUMD] | -
CDP-diacylglycerol synthase (1-16:1, 2-18:1), ER membrane (reversible) (No1) | diphosphate [endoplasmic reticulum membrane] + CDP-diacylglycerol (1-16:1, 2-18:1) [endoplasmic reticulum membrane] + 3.1141e-05 prot_W0TFG2 [cytoplasm] => H+ [endoplasmic reticulum membrane] + phosphatidate (1-16:1, 2-18:1) [endoplasmic reticulum membrane] + CTP [endoplasmic reticulum membrane] | several | - | CDS1 [W0TFG2_KLUMD] | -
DAG kinase (1-18:0, 2-18:1), ER membrane | diglyceride (1-18:0, 2-18:1) + CTP => H+ + phosphatidate (1-18:0, 2-18:1) + CDP | endoplasmic reticulum membrane | 2.7.1.174 | DGK1 [W0T576_KLUMD] | -
PA phosphatase (1-18:0, 2-18:1), ER membrane | H2O + phosphatidate (1-18:0, 2-18:1) => phosphate + diglyceride (1-18:0, 2-18:1) | endoplasmic reticulum membrane | 3.1.3.4 | PAH1 [W0T686_KLUMD] | -
ethanolaminephosphotransferase (1-18:0, 2-18:1), ER membrane | diglyceride (1-18:0, 2-18:1) + CDP-ethanolamine => H+ + CMP + phosphatidylethanolamine (1-18:0, 2-18:1) | endoplasmic reticulum membrane | 2.7.8.1, 2.7.8.2 | EPT1 [YHR123W] | -
PE methyltransferase (1-18:0, 2-18:1), ER membrane (arm) | S-adenosyl-L-methionine + phosphatidylethanolamine (1-18:0, 2-18:1) => pmet_r_2494 | endoplasmic reticulum membrane | - | CHO2 [W0T913_KLUMD] or OPI3 [W0T7G3_KLUMD] | -
PE methyltransferase (1-18:0, 2-18:1), ER membrane (No1) | 9.7012e-06 prot_W0T913 [cytoplasm] + pmet_r_2494 [endoplasmic reticulum membrane] => H+ [endoplasmic reticulum membrane] + S-adenosyl-L-homocysteine [endoplasmic reticulum membrane] + phosphatidyl-N-methylethanolamine (1-18:0, 2-18:1) [endoplasmic reticulum membrane] | several | - | CHO2 [W0T913_KLUMD] | -
phosphatidyl-N-methylethanolamine methyltransferase (1-18:0, 2-18:1), ER membrane (No1) | S-adenosyl-L-methionine [endoplasmic reticulum membrane] + phosphatidyl-N-methylethanolamine (1-18:0, 2-18:1) [endoplasmic reticulum membrane] + 3.9683e-05 prot_W0T7G3 [cytoplasm] => H+ [endoplasmic reticulum membrane] + S-adenosyl-L-homocysteine [endoplasmic reticulum membrane] + phosphatidyl-N,N-dimethylethanolamine (1-18:0, 2-18:1) [endoplasmic reticulum membrane] | several | - | OPI3 [W0T7G3_KLUMD] | -
phosphatidyl-N,N-dimethylethanolamine methyltransferase (1-18:0, 2-18:1), ER membrane (No1) | S-adenosyl-L-methionine [endoplasmic reticulum membrane] + phosphatidyl-N,N-dimethylethanolamine (1-18:0, 2-18:1) [endoplasmic reticulum membrane] + 3.9683e-05 prot_W0T7G3 [cytoplasm] => H+ [endoplasmic reticulum membrane] + S-adenosyl-L-homocysteine [endoplasmic reticulum membrane] + phosphatidylcholine (1-18:0, 2-18:1) [endoplasmic reticulum membrane] | several | - | OPI3 [W0T7G3_KLUMD] | -
PE methyltransferase (1-18:0, 2-18:1), ER membrane (No2) | 3.9683e-05 prot_W0T7G3 [cytoplasm] + pmet_r_2494 [endoplasmic reticulum membrane] => H+ [endoplasmic reticulum membrane] + S-adenosyl-L-homocysteine [endoplasmic reticulum membrane] + phosphatidyl-N-methylethanolamine (1-18:0, 2-18:1) [endoplasmic reticulum membrane] | several | - | OPI3 [W0T7G3_KLUMD] | -
cholinephosphotransferase (1-18:0, 2-18:1), ER membrane | diglyceride (1-18:0, 2-18:1) + CDP-choline => H+ + CMP + phosphatidylcholine (1-18:0, 2-18:1) | endoplasmic reticulum membrane | 2.7.8.1, 2.7.8.2 | EPT1 [YHR123W] or CPT1 [W0THG1_KLUMD] | -
CDP-diacylglycerol synthase (1-18:0, 2-18:1), ER membrane (No1) | H+ [endoplasmic reticulum membrane] + phosphatidate (1-18:0, 2-18:1) [endoplasmic reticulum membrane] + CTP [endoplasmic reticulum membrane] + 3.1141e-05 prot_W0TFG2 [cytoplasm] => diphosphate [endoplasmic reticulum membrane] + CDP-diacylglycerol (1-18:0, 2-18:1) [endoplasmic reticulum membrane] | several | - | CDS1 [W0TFG2_KLUMD] | -
PS synthase (1-18:0, 2-18:1), ER membrane (No1) | CDP-diacylglycerol (1-18:0, 2-18:1) [endoplasmic reticulum membrane] + L-serine [endoplasmic reticulum membrane] + 8.547e-07 prot_W0T5M1 [cytoplasm] => H+ [endoplasmic reticulum membrane] + CMP [endoplasmic reticulum membrane] + phosphatidyl-L-serine (1-18:0, 2-18:1) [endoplasmic reticulum membrane] | several | - | CHO1 [W0T5M1_KLUMD] | -
PI synthase (1-18:0, 2-18:1), ER membrane (No1) | CDP-diacylglycerol (1-18:0, 2-18:1) [endoplasmic reticulum membrane] + myo-inositol [endoplasmic reticulum membrane] + 0.00061275 prot_W0TDE8 [cytoplasm] => H+ [endoplasmic reticulum membrane] + CMP [endoplasmic reticulum membrane] + 1-phosphatidyl-1D-myo-inositol (1-18:0, 2-18:1) [endoplasmic reticulum membrane] | several | - | PIS1 [W0TDE8_KLUMD] | -
CDP-diacylglycerol synthase (1-18:0, 2-18:1), ER membrane (reversible) (No1) | diphosphate [endoplasmic reticulum membrane] + CDP-diacylglycerol (1-18:0, 2-18:1) [endoplasmic reticulum membrane] + 3.1141e-05 prot_W0TFG2 [cytoplasm] => H+ [endoplasmic reticulum membrane] + phosphatidate (1-18:0, 2-18:1) [endoplasmic reticulum membrane] + CTP [endoplasmic reticulum membrane] | several | - | CDS1 [W0TFG2_KLUMD] | -
DAG kinase (1-18:1, 2-18:1), ER membrane | diglyceride (1-18:1, 2-18:1) + CTP => H+ + phosphatidate (1-18:1, 2-18:1) + CDP | endoplasmic reticulum membrane | 2.7.1.174 | DGK1 [W0T576_KLUMD] | -
PA phosphatase (1-18:1, 2-18:1), ER membrane | H2O + phosphatidate (1-18:1, 2-18:1) => phosphate + diglyceride (1-18:1, 2-18:1) | endoplasmic reticulum membrane | 3.1.3.4 | PAH1 [W0T686_KLUMD] | -
ethanolaminephosphotransferase (1-18:1, 2-18:1), ER membrane | diglyceride (1-18:1, 2-18:1) + CDP-ethanolamine => H+ + CMP + phosphatidylethanolamine (1-18:1, 2-18:1) | endoplasmic reticulum membrane | 2.7.8.1, 2.7.8.2 | EPT1 [YHR123W] | -
PE methyltransferase (1-18:1, 2-18:1), ER membrane (arm) | S-adenosyl-L-methionine + phosphatidylethanolamine (1-18:1, 2-18:1) => pmet_r_2495 | endoplasmic reticulum membrane | - | CHO2 [W0T913_KLUMD] or OPI3 [W0T7G3_KLUMD] | -
PE methyltransferase (1-18:1, 2-18:1), ER membrane (No1) | 9.7012e-06 prot_W0T913 [cytoplasm] + pmet_r_2495 [endoplasmic reticulum membrane] => H+ [endoplasmic reticulum membrane] + S-adenosyl-L-homocysteine [endoplasmic reticulum membrane] + phosphatidyl-N-methylethanolamine (1-18:1, 2-18:1) [endoplasmic reticulum membrane] | several | - | CHO2 [W0T913_KLUMD] | -
phosphatidyl-N-methylethanolamine methyltransferase (1-18:1, 2-18:1), ER membrane (No1) | S-adenosyl-L-methionine [endoplasmic reticulum membrane] + phosphatidyl-N-methylethanolamine (1-18:1, 2-18:1) [endoplasmic reticulum membrane] + 3.9683e-05 prot_W0T7G3 [cytoplasm] => H+ [endoplasmic reticulum membrane] + S-adenosyl-L-homocysteine [endoplasmic reticulum membrane] + phosphatidyl-N,N-dimethylethanolamine (1-18:1, 2-18:1) [endoplasmic reticulum membrane] | several | - | OPI3 [W0T7G3_KLUMD] | -
phosphatidyl-N,N-dimethylethanolamine methyltransferase (1-18:1, 2-18:1), ER membrane (No1) | S-adenosyl-L-methionine [endoplasmic reticulum membrane] + phosphatidyl-N,N-dimethylethanolamine (1-18:1, 2-18:1) [endoplasmic reticulum membrane] + 3.9683e-05 prot_W0T7G3 [cytoplasm] => H+ [endoplasmic reticulum membrane] + S-adenosyl-L-homocysteine [endoplasmic reticulum membrane] + phosphatidylcholine (1-18:1, 2-18:1) [endoplasmic reticulum membrane] | several | - | OPI3 [W0T7G3_KLUMD] | -
PE methyltransferase (1-18:1, 2-18:1), ER membrane (No2) | 3.9683e-05 prot_W0T7G3 [cytoplasm] + pmet_r_2495 [endoplasmic reticulum membrane] => H+ [endoplasmic reticulum membrane] + S-adenosyl-L-homocysteine [endoplasmic reticulum membrane] + phosphatidyl-N-methylethanolamine (1-18:1, 2-18:1) [endoplasmic reticulum membrane] | several | - | OPI3 [W0T7G3_KLUMD] | -
cholinephosphotransferase (1-18:1, 2-18:1), ER membrane | diglyceride (1-18:1, 2-18:1) + CDP-choline => H+ + CMP + phosphatidylcholine (1-18:1, 2-18:1) | endoplasmic reticulum membrane | 2.7.8.1, 2.7.8.2 | EPT1 [YHR123W] or CPT1 [W0THG1_KLUMD] | -
CDP-diacylglycerol synthase (1-18:1, 2-18:1), ER membrane (No1) | H+ [endoplasmic reticulum membrane] + phosphatidate (1-18:1, 2-18:1) [endoplasmic reticulum membrane] + CTP [endoplasmic reticulum membrane] + 3.1141e-05 prot_W0TFG2 [cytoplasm] => diphosphate [endoplasmic reticulum membrane] + CDP-diacylglycerol (1-18:1, 2-18:1) [endoplasmic reticulum membrane] | several | - | CDS1 [W0TFG2_KLUMD] | -
PS synthase (1-18:1, 2-18:1), ER membrane (No1) | CDP-diacylglycerol (1-18:1, 2-18:1) [endoplasmic reticulum membrane] + L-serine [endoplasmic reticulum membrane] + 8.547e-07 prot_W0T5M1 [cytoplasm] => H+ [endoplasmic reticulum membrane] + CMP [endoplasmic reticulum membrane] + phosphatidyl-L-serine (1-18:1, 2-18:1) [endoplasmic reticulum membrane] | several | - | CHO1 [W0T5M1_KLUMD] | -
PI synthase (1-18:1, 2-18:1), ER membrane (No1) | CDP-diacylglycerol (1-18:1, 2-18:1) [endoplasmic reticulum membrane] + myo-inositol [endoplasmic reticulum membrane] + 0.00061275 prot_W0TDE8 [cytoplasm] => H+ [endoplasmic reticulum membrane] + CMP [endoplasmic reticulum membrane] + 1-phosphatidyl-1D-myo-inositol (1-18:1, 2-18:1) [endoplasmic reticulum membrane] | several | - | PIS1 [W0TDE8_KLUMD] | -